EMBL GEMs Devosia chinhatensis IPL18: Mannan Metabolism
Organism: Devosia chinhatensis IPL18
3 reactions and 1 gene.
The model file names no subsystems; reactions are grouped by the subsystem or pathway that their identifiers have in BiGG, VMH, KEGG or MetaCyc, so a group may be only a fragment of its pathway.

- H2O + Mannotetraose → D-Mannose + Mannotriose (beta-1,4) in the cytosol. Mannase, encoded by WP_046103897.1.
- H2O + Mannotriose (beta-1,4) → D-Mannose + Mannobiose (beta-1,4) in the cytosol. Mannase, encoded by WP_046103897.1.
- H2O + Mannobiose (beta-1,4) → 2 D-Mannose in the cytosol. Mannase, encoded by WP_046103897.1.